One subsystem of AGORA2 Corynebacterium pseudodiphtheriticum ERR2221235, a genome-scale metabolic model of Corynebacterium pseudodiphtheriticum ERR2221235, version 2.01: 9 reactions and 9 genes.

1. Acetyl Coenzyme A C-Acetyltransferase, EC 2.3.1.9
   2 Acetyl-CoA ⇌ Acetoacetyl-CoA + CoA  (cytosol)
   Genes: (ERR2221235.contigs.RAST.CDS.609 or ERR2221235.contigs.RAST.CDS.1162) or (ERR2221235.contigs.RAST.CDS.609 or ERR2221235.contigs.RAST.CDS.1162)
   Rhea 21039; KEGG R00238; MetaNetX MNXR95194

2. anthranilate synthase, EC 4.1.3.27
   chorismate + L-glutamine → anthranilate + L-glutamate + H+ + Pyruvate  (cytosol)
   Genes: ERR2221235.contigs.RAST.CDS.1610 and ERR2221235.contigs.RAST.CDS.1609
   MetaNetX MNXR32743

3. anthranilate phosphoribosyltransferase, EC 2.4.2.18
   anthranilate + 5-Phospho-alpha-D-ribose 1-diphosphate → Diphosphate + N-(5-Phospho-D-ribosyl)anthranilate  (cytosol)
   Genes: ERR2221235.contigs.RAST.CDS.1608
   MetaNetX MNXR68365

4. phosphoribosylanthranilate isomerase, EC 5.3.1.24
   N-(5-Phospho-D-ribosyl)anthranilate ⇌ 1-(2-Carboxyphenylamino)-1-deoxy-D-ribulose 5-phosphate  (cytosol)
   Genes: ERR2221235.contigs.RAST.CDS.1607
   MetaNetX MNXR4422

5. indole-3-glycerol-phosphate synthase, EC 4.1.1.48
   1-(2-Carboxyphenylamino)-1-deoxy-D-ribulose 5-phosphate + H+ → C-(3-Indolyl)-glycerol 3-phosphate + CO2 + H2O  (cytosol)
   Genes: ERR2221235.contigs.RAST.CDS.843 or ERR2221235.contigs.RAST.CDS.1607
   MetaNetX MNXR3091

6. tryptophan synthase (indoleglycerol phosphate), EC 4.2.1.20
   C-(3-Indolyl)-glycerol 3-phosphate + L-serine → Glyceraldehyde 3-phosphate + H2O + L-tryptophan  (cytosol)
   Genes: ERR2221235.contigs.RAST.CDS.1605 and ERR2221235.contigs.RAST.CDS.1606
   MetaNetX MNXR7565

7. (1S,2R)-1-C-(indol-3-yl)glycerol 3-phosphate, EC 4.2.1.20
   C-(3-Indolyl)-glycerol 3-phosphate ⇌ Glyceraldehyde 3-phosphate + Indole  (cytosol)
   Genes: ERR2221235.contigs.RAST.CDS.1605 and ERR2221235.contigs.RAST.CDS.1606
   MetaNetX MNXR9546

8. tryptophan synthase (indole), EC 4.2.1.122, 4.2.1.20
   Indole + L-serine → H2O + L-tryptophan  (cytosol)
   Genes: ERR2221235.contigs.RAST.CDS.1605 and ERR2221235.contigs.RAST.CDS.1606

9. anthranilate synthase 2, EC 4.1.3.27
   chorismate + Ammonium → anthranilate + H2O + H+ + Pyruvate  (cytosol)
   Genes: ERR2221235.contigs.RAST.CDS.1610 and ERR2221235.contigs.RAST.CDS.1609
   MetaNetX MNXR81688

Genes: ERR2221235.contigs.RAST.CDS.609, ERR2221235.contigs.RAST.CDS.1162, ERR2221235.contigs.RAST.CDS.1608, ERR2221235.contigs.RAST.CDS.1610, ERR2221235.contigs.RAST.CDS.1609, ERR2221235.contigs.RAST.CDS.843, ERR2221235.contigs.RAST.CDS.1607, ERR2221235.contigs.RAST.CDS.1605, ERR2221235.contigs.RAST.CDS.1606

Subsystem: Tryptophan metabolism